Protein lipoylation via exogenous pathway in Orycteropus afer afer

Class: Protein modification. Proteins placed by automatic annotation (unreviewed entries).

Sub-pathway: protein N(6)-(lipoyl)lysine from lipoate
Step 2 of 2: lipoyl amidotransferase (EC 2.3.1.200). Genes: LIPT1 (A0A8B7BDP6)
  N(6)-[(R)-lipoyl]-L-lysyl-[glycine-cleavage complex H protein] + L-lysyl-[lipoyl-carrier protein] = L-lysyl-[glycine-cleavage complex H protein] + N(6)-[(R)-lipoyl]-L-lysyl-[lipoyl-carrier protein] [RHEA:16413]
  (R)-lipoyl-5'-AMP + L-lysyl-[lipoyl-carrier protein] = N(6)-[(R)-lipoyl]-L-lysyl-[lipoyl-carrier protein] + AMP + 2 H(+) [RHEA:20473]
